Glycine biosynthesis in Garciella nitratireducens DSM 15102

Class: Amino-acid biosynthesis. Proteins placed by automatic annotation (unreviewed entries).

Sub-pathway: glycine from L-serine
Step 1 of 1: glycine hydroxymethyltransferase (EC 2.1.2.1). Genes: glyA (SAMN02745973_00045, A0A1T4JSA3)
  (6R)-5,10-methylene-5,6,7,8-tetrahydrofolate + glycine + H2O = (6S)-5,6,7,8-tetrahydrofolate + L-serine [RHEA:15481]
